1-deoxy-D-xylulose 5-phosphate biosynthesis in Flavobacterium columnare

Class: Metabolic intermediate biosynthesis. Proteins placed by automatic annotation (unreviewed entries).

Sub-pathway: 1-deoxy-D-xylulose 5-phosphate from D-glyceraldehyde 3-phosphate and pyruvate
Step 1 of 1: 1-deoxy-D-xylulose-5-phosphate synthase (EC 2.2.1.7). Genes: dxs (EH230_10270, A0A437UCB9)
  D-glyceraldehyde 3-phosphate + pyruvate + H(+) = 1-deoxy-D-xylulose 5-phosphate + CO2 [RHEA:12605]
